Organism: Hymenobacter lutimineralis. Proteins placed by automatic annotation (unreviewed entries).

Sub-pathway: L-homocysteine from S-adenosyl-L-homocysteine
Step 1 of 1: adenosylhomocysteinase (EC 3.13.2.1). Genes: ahcY (FY528_02730, A0A5D6VBS5)
  S-adenosyl-L-homocysteine + H2O = L-homocysteine + adenosine [RHEA:21708]

Pathway: L-homocysteine biosynthesis (amino-acid biosynthesis) in Hymenobacter lutimineralis.
